XMP biosynthesis via de novo pathway in Ustilago trichophora

Class: Purine metabolism. Proteins placed by automatic annotation (unreviewed entries).

Sub-pathway: XMP from IMP
Step 1 of 1: IMP dehydrogenase (EC 1.1.1.205). Genes: UTRI_03281_B (A0A5C3E4D4), UTRI_03281 (A0A5C3E8J4)
  IMP + NAD(+) + H2O = XMP + NADH + H(+) [RHEA:11708]
